Coenzyme A biosynthesis in Haematobacter genomosp. 1

Class: Cofactor biosynthesis. Proteins placed by automatic annotation (unreviewed entries).

Sub-pathway: CoA from (R)-pantothenate
Step 1 of 5: pantothenate kinase (EC 2.7.1.33). Genes: coaX (CDV49_06885, A0A212ACV6)
  (R)-pantothenate + ATP = (R)-4'-phosphopantothenate + ADP + H(+) [RHEA:16373]
Step 3 of 5: phosphopantothenoylcysteine decarboxylase (EC 4.1.1.36); phosphopantothenate--cysteine ligase (CTP) (EC 6.3.2.5). Genes: coaBC (CDV49_09090, A0A212ACC9)
  N-[(R)-4-phosphopantothenoyl]-L-cysteine + H(+) = (R)-4'-phosphopantetheine + CO2 [RHEA:16793]
  (R)-4'-phosphopantothenate + L-cysteine + CTP = N-[(R)-4-phosphopantothenoyl]-L-cysteine + CMP + diphosphate + H(+) [RHEA:19397]
Step 4 of 5: pantetheine-phosphate adenylyltransferase (EC 2.7.7.3). Genes: coaD (CDV49_07420, A0A212AD19)
  (R)-4'-phosphopantetheine + ATP + H(+) = 3'-dephospho-CoA + diphosphate [RHEA:19801]
Step 5 of 5: dephospho-CoA kinase (EC 2.7.1.24). Genes: coaE (CDV49_13375, A0A212A9Q9)
  3'-dephospho-CoA + ATP = ADP + CoA + H(+) [RHEA:18245]
